Betaine biosynthesis via choline pathway in Poecilia formosa

Class: Amine and polyamine biosynthesis. Proteins placed by automatic annotation (unreviewed entries).

Sub-pathway: betaine aldehyde from choline (cytochrome c reductase route)
Step 1 of 1: choline dehydrogenase (EC 1.1.99.1). Genes: ENSPFOG00000004229.1 (A0A087XEP0)
  choline + A = betaine aldehyde + AH2 [RHEA:17433]
